# Dioxin degradation - Streptomyces deccanensis
KEGG pathway sdec00621
Organism: Streptomyces deccanensis (Prokaryotes > Bacteria > Actinomycetota > Streptomyces)
The steps and any description are KEGG's general ones. This genome's genes are matched to them by orthology.
Class: Metabolism > Xenobiotics biodegradation and metabolism

[Reactions]
- 2-Hydroxy-2,4-pentadienoate => 4-Hydroxy-2-oxopentanoate. 2-Hydroxy-2,4-pentadienoate + H2O <=> 4-Hydroxy-2-oxopentanoate (R02601, EC 4.2.1.80). Catalysed by 2-keto-4-pentenoate hydratase: L3078_04180, L3078_04225.
- 4-Hydroxy-2-oxopentanoate => Pyruvate + Acetaldehyde. Acetaldehyde + Pyruvate <=> 4-Hydroxy-2-oxopentanoate (R00750, EC 4.1.3.39). Catalysed by 4-hydroxy 2-oxovalerate aldolase: dmpG (L3078_04190).
- Acetaldehyde => Acetyl-CoA. Acetaldehyde + CoA + NAD+ <=> Acetyl-CoA + NADH + H+ (R00228, EC 1.2.1.10). Catalysed by acetaldehyde dehydrogenase: L3078_04185.
- 2-Hydroxymuconate <=> gamma-Oxalocrotonate (R03966, EC 5.3.2.6). Catalysed by 4-oxalocrotonate tautomerase: L3078_00390.
